Threonine and Lysine Metabolism in Leptospira broomii serovar Hurstbridge str 5399
Subsystem of EMBL GEMs Leptospira broomii serovar Hurstbridge str 5399, a genome-scale metabolic model of Leptospira broomii serovar Hurstbridge str 5399. It holds 9 reactions and 9 genes.
The model file names no subsystems; reactions are grouped by the subsystem or pathway that their identifiers have in BiGG, VMH, KEGG or MetaCyc, so a group may be only a fragment of its pathway.

reaction | equation | compartment | EC | gene rule | PMID
Aspartate kinase | L-Aspartate + ATP <-> 4-Phospho-L-aspartate + ADP | cytosol | 2.7.2.4 | WP_010572002.1 | -
L-allo-threonine dehydrogenase | L-Allo-threonine + NADP+ <-> L-2-Amino-3-oxobutanoate + H+ + NADPH | cytosol | 1.1.1.381 | WP_010568453.1 or WP_010571924.1 | -
Diaminopimelate epimerase | LL-2,6-Diaminoheptanedioate <-> Meso-2,6-Diaminoheptanedioate | cytosol | 5.1.1.7 | WP_010571459.1 | -
Diaminopimelate decarboxylase | Meso-2,6-Diaminoheptanedioate + H+ -> CO2 + L-Lysine | cytosol | 4.1.1.20 | WP_010570769.1 | -
Homoserine dehydrogenase (NADPH) | L-Homoserine + NADP+ <-> L-Aspartate 4-semialdehyde + H+ + NADPH | cytosol | 1.1.1.3 | WP_010571768.1 | -
Dihydrodipicolinate synthase | L-Aspartate 4-semialdehyde + Pyruvate -> 2,3-Dihydrodipicolinate + H+ + 2 H2O | cytosol | - | WP_010569234.1 | -
Dihydrodipicolinate reductase (NADPH) | 2,3-Dihydrodipicolinate + H+ + NADPH -> NADP+ + 2,3,4,5-Tetrahydrodipicolinate | cytosol | 1.3.1.26 | WP_010569235.1 | -
Homoserine kinase | ATP + L-Homoserine -> ADP + H+ + O-Phospho-L-homoserine | cytosol | 2.7.1.39 | WP_010569860.1 | -
Threonine synthase | H2O + O-Phospho-L-homoserine -> Phosphate + L-Threonine | cytosol | 4.2.3.1 | - | -